Pathway: Nitrotoluene degradation - Legionella clemsonensis
KEGG pathway lcd00633
Organism: Legionella clemsonensis (Prokaryotes > Bacteria > other Gammaproteobacteria > Legionella)
Genes are placed on KEGG's reference pathway by orthology. The organism may not use every step.
Class: Metabolism > Xenobiotics biodegradation and metabolism

Reactions
- Trinitrotoluene => 4-Hydroxylamino-2,6-dinitrotoluene. Trinitrotoluene + 2 NADPH + 2 H+ <=> 4-Hydroxylamino-2,6-dinitrotoluene + 2 NADP+ + H2O (R08014, EC 1.-.-.-). Catalysed by N-ethylmaleimide reductase: nemA (clem_10830).
- Trinitrotoluene => 4-Hydroxylamino-2,6-dinitrotoluene. Trinitrotoluene + 2 NADH + 2 H+ <=> 4-Hydroxylamino-2,6-dinitrotoluene + 2 NAD+ + H2O (R08017, EC 1.-.-.-). Catalysed by N-ethylmaleimide reductase: nemA.
- Trinitrotoluene => 2-Hydroxylamino-4,6-dinitrotoluene. Trinitrotoluene + 2 NADH + 2 H+ <=> 2-Hydroxylamino-4,6-dinitrotoluene + 2 NAD+ + H2O (R08042, EC 1.-.-.-). Catalysed by N-ethylmaleimide reductase: nemA.
